Organism: Canis lupus familiaris

Receptors in cell-cell communication lists:
ITGA5: listed by ConnectomeDB2025; inferred from the human pair; PMID 9914169
ITGA9: listed by ConnectomeDB2025; inferred from the human pair; PMID 10944520
ITGAV: listed by ConnectomeDB2025; inferred from the human pair; PMID 9516430, 9914169
ITGB1: listed by ConnectomeDB2025; inferred from the human pair; PMID 10944520, 9914169
ITGB3: listed by ConnectomeDB2025; inferred from the human pair; PMID 9516430, 9914169

Ligand: ADAM15